CELA2B
Organism: Homo sapiens
Evidence: text mining, prediction, high-throughput screens or automatic expansion of pathway diagrams; not curated as such by hand
Identifier: P08218
Protein name: Chymotrypsin-like elastase family member 2B

Text-mined or predicted regulation:
- E2F1 (Transcription factor E2F1) regulates transcription of CELA2B [PAZAR, DoRothEA confidence D; PMID 21310950]
- TAL1 (T-cell acute lymphocytic leukemia protein 1) regulates transcription of CELA2B [PAZAR, DoRothEA confidence D; PMID 21795385]
- Transcription factors without a cited paper, each regulates transcription of CELA2B: CEBPA, ESR1, FOS, STAT1 [PAZAR, DoRothEA confidence D]

Intercellular roles and location: ecm, ecm regulator, extracellular, secreted